A KEGG organism pathway
Organism: Paracoccus denitrificans (Prokaryotes > Bacteria > Alphaproteobacteria > Paracoccus)
Derived from the reference map by orthology, which does not show that the pathway is active here.

Reactions
  dTDP-glucose => dTDP-4-oxo-6-deoxy-D-glucose. dTDP-glucose <=> dTDP-4-oxo-6-deoxy-D-glucose + H2O (R06513, EC 4.2.1.46). Catalysed by dTDP-glucose 4,6-dehydratase: Pden_2121.
  (S)-4-Hydroxymandelate => 4-Hydroxyphenylglyoxylate. (S)-4-Hydroxymandelate + Oxygen <=> 4-Hydroxyphenylglyoxylate + Hydrogen peroxide (R06633, EC 1.1.3.46). Catalysed by 4-hydroxymandelate oxidase: Pden_4676.

The pathway described above: Biosynthesis of vancomycin group antibiotics - Paracoccus denitrificans
KEGG pathway pde01055
Class: Metabolism > Metabolism of terpenoids and polyketides
